One subsystem of Gut microbiome atlas model msp_1834, a genome-scale metabolic model of unclassified Prevotellaceae (metagenomic species pangenome msp_1834): 3 reactions.
The model file names no subsystems; reactions are grouped by the subsystem or pathway that their identifiers have in BiGG, VMH, KEGG or MetaCyc, so a group may be only a fragment of its pathway.

- L-Glutamate <-> D-Glutamate in the cytosol. L-Glutamate racemase (EC 5.1.1.3), no gene assigned.
- ATP + D-Glutamate + UDP-N-acetylmuramoyl-L-alanine -> ADP + Phosphate + H+ + UDP-N-acetylmuramoyl-L-alanyl-D-glutamate in the cytosol. UDP-N-acetylmuramoyl-L-alanine:D-glutamate ligase(ADP-forming) (EC 6.3.2.9), no gene assigned.
- ATP + L-Alanine + UDP-MurNAc -> ADP + Phosphate + H+ + UDP-N-acetylmuramoyl-L-alanine in the cytosol. UDP-N-acetylmuramate:L-alanine ligase (ADP-forming) (EC 6.3.2.8), no gene assigned.

Subsystem: D-Glutamine and D-glutamate metabolism